Cellular respiration > oxidative phosphorylation > cytochrome c oxidase complex > core components > component COX5c
Prasinoderma coloniale, MapMan bin assignment (PLAZA 5.0)

Identifier: 2.4.5.1.5
Parent bin: Cellular respiration > oxidative phosphorylation > cytochrome c oxidase complex > core components

Genes assigned to this bin (1):
- PRCOL_00000960
